Phosphatidylglycerol biosynthesis in Cronobacter sakazakii ATCC BAA-894

Class: Phospholipid metabolism. Proteins placed by automatic annotation (unreviewed entries).

Sub-pathway: phosphatidylglycerol from CDP-diacylglycerol
Step 1 of 2: CDP-diacylglycerol--glycerol-3-phosphate 1-phosphatidyltransferase (EC 2.7.8.5). Genes: pgsA (ESA_01311, A7MJG5)
  a CDP-1,2-diacyl-sn-glycerol + sn-glycerol 3-phosphate = a 1,2-diacyl-sn-glycero-3-phospho-(1'-sn-glycero-3'-phosphate) + CMP + H(+) [RHEA:12593]
Step 2 of 2: phosphatidylglycerophosphatase (EC 3.1.3.27). Genes: ESA_02884 (A7MFG2)
  a 1,2-diacyl-sn-glycero-3-phospho-(1'-sn-glycero-3'-phosphate) + H2O = a 1,2-diacyl-sn-glycero-3-phospho-(1'-sn-glycerol) + phosphate [RHEA:33751]
